Thiamine biosynthesis in Brevinematales bacterium NS

Genome GCA_025266855.1 (Spirochaetota); 7 of 11 orthologous groups present.

- ThiC, 4-amino-2-methyl-5-hydroxymethylpyrimidine (HMP) synthase ThiC (COG0422; EC 4.1.99.17): BREVNS_1186 (QJR21936.1, 425 aa)
  5-amino-1-(5-phospho-beta-D-ribosyl)imidazole + S-adenosyl-L-methionine = 4-amino-2-methyl-5-(phosphooxymethyl)pyrimidine + CO + 5'-deoxyadenosine + formate + L-methionine + 3 H(+)
- ThiD, Hydroxymethylpyrimidine/phosphomethylpyrimidine kinase (COG0351; EC 2.7.1.49;EC 2.7.4.7): BREVNS_1185 (QJR21935.1, 270 aa)
  4-amino-5-hydroxymethyl-2-methylpyrimidine + ATP = 4-amino-2-methyl-5-(phosphooxymethyl)pyrimidine + ADP + H(+); 4-amino-2-methyl-5-(phosphooxymethyl)pyrimidine + ATP = 4-amino-2-methyl-5-(diphosphooxymethyl)pyrimidine + ADP
- ThiS, Sulfur carrier protein ThiS (COG2104): BREVNS_1138 (QJR21888.1, 66 aa)
- ThiE, Thiamine monophosphate synthase (COG0352; EC 2.5.1.3): BREVNS_0346 (QJR21096.1, 214 aa)
  (1) 2-[(2R,5Z)-2-carboxy-4-methylthiazol-5(2H)-ylidene]ethyl phosphate + 4-amino-2-methyl-5-(diphosphooxymethyl)pyrimidine + 2 H(+) = thiamine phosphate + CO2 + diphosphate. (2) 2-(2-carboxy-4-methylthiazol-5-yl)ethyl phosphate + 4-amino-2-methyl-5-(diphosphooxymethyl)pyrimidine + 2 H(+) = thiamine phosphate + CO2 + diphosphate. (3) 4-methyl-5-(2-phosphooxyethyl)-thiazole + 4-amino-2-methyl-5-(diphosphooxymethyl)pyrimidine + H(+) = thiamine phosphate + diphosphate
- ThiG, Thiazole synthase ThiGH, ThiG subunit (COG2022; EC 2.8.1.10): BREVNS_1125 (QJR21875.1, 255 aa)
  [ThiS sulfur-carrier protein]-C-terminal-Gly-aminoethanethioate + 2-iminoacetate + 1-deoxy-D-xylulose 5-phosphate = [ThiS sulfur-carrier protein]-C-terminal Gly-Gly + 2-[(2R,5Z)-2-carboxy-4-methylthiazol-5(2H)-ylidene]ethyl phosphate + 2 H2O + H(+)
- ThiH, 2-iminoacetate synthase ThiH (COG1060; EC 4.1.99.19): BREVNS_1126 (QJR21876.1, 368 aa), BREVNS_2132 (QJR22882.1, 467 aa)
  L-tyrosine + S-adenosyl-L-methionine + NADPH = 2-iminoacetate + 4-methylphenol + 5'-deoxyadenosine + L-methionine + NADP(+)
- ThiL, Thiamine monophosphate kinase (COG0611; EC 2.7.4.16): BREVNS_1284 (QJR22034.1, 322 aa)
  thiamine phosphate + ATP = thiamine diphosphate + ADP
Not found in this genome: ThiI (COG0301), ThiM (COG2145), ThiN (COG1564), ThiR (COG1992)
